Adenosylcobalamin biosynthesis in Blastopirellula marina DSM 3645

Class: Cofactor biosynthesis. Proteins placed by automatic annotation (unreviewed entries).

Sub-pathway: adenosylcobalamin from cob(II)yrinate a,c-diamide
Step 2 of 7: corrinoid adenosyltransferase (EC 2.5.1.17). Genes: DSM3645_16180 (A3ZZL8)
  2 cob(II)yrinate a,c diamide + reduced [electron-transfer flavoprotein] + 2 ATP = 2 adenosylcob(III)yrinate a,c-diamide + 2 triphosphate + oxidized [electron-transfer flavoprotein] + 3 H(+) [RHEA:11528]
  2 cob(II)alamin + reduced [electron-transfer flavoprotein] + 2 ATP = 2 adenosylcob(III)alamin + 2 triphosphate + oxidized [electron-transfer flavoprotein] + 3 H(+) [RHEA:28671]

Not placed at a step:
Other members. Genes: DSM3645_03788 (A3ZW69)
